Carnitine metabolism in Pseudotabrizicola alkalilacus

Class: Amine and polyamine metabolism. Proteins placed by automatic annotation (unreviewed entries).

Member: carnitine 3-dehydrogenase (EC 1.1.1.108). Genes: D1012_06115 (A0A411Z5N0)
  carnitine + NAD(+) = 3-dehydrocarnitine + NADH + H(+) [RHEA:19265]
